Isoprenoid biosynthesis in Pseudohongiella spirulinae KCTC 32221

Genome GCF_001444425.1 (Gammaproteobacteria); 9 of 18 orthologous groups present.

- GlpA, Glycerol-3-phosphate dehydrogenase (COG0578; EC 1.1.5.3): PS2015_RS01615 (WP_058020528.1, 415 aa), PS2015_RS12145 (WP_082628125.1, 513 aa)
- GpsA, Glycerol-3-phosphate dehydrogenase (COG0240; EC 1.1.1.94): PS2015_RS09300 (WP_058021947.1, 352 aa)
- Dxr, 1-deoxy-D-xylulose 5-phosphate reductoisomerase (COG0743; EC 1.1.1.267): PS2015_RS06895 (WP_058021527.1, 403 aa)
- IspA, Geranylgeranyl pyrophosphate synthase (COG0142; EC 2.5.1.10): PS2015_RS03645 (WP_237113414.1, 275 aa), PS2015_RS10450 (WP_058022189.1, 321 aa)
- IspD, 2-C-methyl-D-erythritol 4-phosphate cytidylyltransferase (COG1211; EC 2.7.7.60): PS2015_RS06975 (WP_058021540.1, 248 aa)
- IspE, 4-diphosphocytidyl-2-C-methyl-D-erythritol 2-phosphate synthase (COG1947; EC 2.7.1.148): PS2015_RS03765 (WP_058020973.1, 292 aa)
- IspF, 2-C-methyl-D-erythritol 2,4-cyclodiphosphate synthase (COG0245; EC 4.6.1.12): PS2015_RS06980 (WP_058023193.1, 159 aa)
- IspG, 4-hydroxy-3-methylbut-2-enyl diphosphate synthase IspG/GcpE (COG0821; EC 1.17.7.1;EC 1.17.7.3): PS2015_RS06030 (WP_058021372.1, 375 aa)
- IspH, 4-Hydroxy-3-methylbut-2-enyl diphosphate reductase IspH (COG0761; EC 1.17.7.4): PS2015_RS05250 (WP_058021239.1, 330 aa)
Not found in this genome: DAK1 (COG2376), GldA (COG0371), PksG (COG3425), HMG1 (COG1257), ERG12 (COG1577), ERG8 (COG3890), MVD1 (COG3407), Idi (COG1443), LldD (COG1304)
